1234680.3 (emmamglass/ProbioticsAndWomensHealth): Transport
Organism: Streptococcus rubneri
41 reactions.
The model file names no subsystems; reactions are grouped by the subsystem or pathway that their identifiers have in BiGG, VMH, KEGG or MetaCyc, so a group may be only a fragment of its pathway.

reaction | equation | compartment | EC | gene rule | PMID
tryptophan uptake | L-Tryptophan [extracellular] ⇌ L-Tryptophan [cytosol] | several | - | - | -
Pantothenate sodium symporter (periplasm) | PAN [extracellular] + Na+ [extracellular] ⇌ Na+ [cytosol] + PAN [cytosol] | several | - | - | -
manganese transport in via permease (no H+) | Mn2+ [extracellular] ⇌ Mn2+ [cytosol] | several | - | - | -
L-tyrosine transport via diffusion (extracellular to periplasm) | L-Tyrosine [extracellular] ⇌ L-Tyrosine [cytosol] | several | - | - | -
TRANS-RXN-227.cm | Citrulline [extracellular] ⇌ Citrulline [cytosol] | several | - | - | -
Trans-Rxnavi-26433.Ce.Brachyexp.2-Deoxyribose_2-Deoxyribose | Thyminose [extracellular] ⇌ Thyminose [cytosol] | several | - | - | -
Riboflavin permease | Riboflavin [extracellular] ⇌ Riboflavin [cytosol] | several | - | - | -
D-Fructose 6-phosphate transport via proton symport | H+ [extracellular] + D-fructose-6-phosphate [extracellular] ⇌ H+ [cytosol] + D-fructose-6-phosphate [cytosol] | several | - | - | -
Fructose-6-phosphate transport via phosphate antiport (periplasm) | 2 Phosphate [extracellular] + D-fructose-6-phosphate [extracellular] ⇌ 2 Phosphate [cytosol] + D-fructose-6-phosphate [cytosol] | several | - | - | -
Trans-Rxnbwi-115362.Ce.Maizeexp.Val_Val | L-Valine [extracellular] ⇌ L-Valine [cytosol] | several | - | - | -
Folate Transport (Plasma Membrane) | Folate [extracellular] ⇌ Folate [cytosol] | several | - | - | -
Pyridoxine active transporter | Pyridoxol [extracellular] + H2O [cytosol] + ATP [cytosol] → ADP [cytosol] + Phosphate [cytosol] + H+ [cytosol] + Pyridoxol [cytosol] | several | - | - | -
Cotransport of L-histidine and H+ | 2 H+ [extracellular] + 2 L-Histidine [extracellular] ⇌ 2 H+ [cytosol] + 2 L-Histidine [cytosol] | several | - | - | -
Thiamine Transport Via Abc System | Thiamin [extracellular] + H2O [extracellular] + ATP [cytosol] → ADP [cytosol] + Phosphate [cytosol] + H+ [cytosol] + Thiamin [cytosol] | several | 7.6.2.p | - | -
adenosine transport via diffusion (extracellular to periplasm) | Adenosine [extracellular] ⇌ Adenosine [cytosol] | several | - | - | -
TRANS-RXN0-240.cp | BIOT [extracellular] ⇌ BIOT [cytosol] | several | - | - | -
Cotransport of L-methionine and H+ | 2 L-Methionine [extracellular] + 2 H+ [extracellular] ⇌ 2 L-Methionine [cytosol] + 2 H+ [cytosol] | several | - | - | -
calcium (Ca+2) transport via diffusion (extracellular to periplasm) | Ca2+ [extracellular] ⇌ Ca2+ [cytosol] | several | - | - | -
cobalt (Co+2) transport via diffusion (extracellular to periplasm) | Co2+ [extracellular] ⇌ Co2+ [cytosol] | several | - | - | -
sulfate transport in via proton symport | Sulfate [extracellular] + H+ [extracellular] ⇌ Sulfate [cytosol] + H+ [cytosol] | several | 2.A.53.-.- | - | -
sulfate transport via sodium symport | Sulfate [extracellular] + 2 Na+ [extracellular] ⇌ Sulfate [cytosol] + 2 Na+ [cytosol] | several | - | - | -
magnesium transport in/out via permease (no H+) | Mg [extracellular] ⇌ Mg [cytosol] | several | 1.A.35.-.- | - | -
Cotransport of L-phenylalanine and H+ | 2 L-Phenylalanine [extracellular] + 2 H+ [extracellular] ⇌ 2 L-Phenylalanine [cytosol] + 2 H+ [cytosol] | several | - | - | -
Trans-Rxnavi-26458.Ce.Brachyexp.Deoxycytidine_Deoxycytidine | Deoxycytidine [extracellular] ⇌ Deoxycytidine [cytosol] | several | - | - | -
Cotransport of L-leucine and H+ | 2 H+ [extracellular] + 2 L-Leucine [extracellular] ⇌ 2 H+ [cytosol] + 2 L-Leucine [cytosol] | several | - | - | -
Nonpolar-Amino-Acid-Transporting Atpase | L-Proline [extracellular] + H2O [extracellular] + ATP [cytosol] → ADP [cytosol] + Phosphate [cytosol] + H+ [cytosol] + L-Proline [cytosol] | several | 3.6.3.22 | - | -
Nonpolar-Amino-Acid-Transporting Atpase | H2O [extracellular] + ATP [cytosol] + L-Tryptophan [extracellular] → ADP [cytosol] + Phosphate [cytosol] + L-Tryptophan [cytosol] + H+ [cytosol] | several | 3.6.3.22 | - | -
Chloride/Proton Antiport | 2 Cl- [extracellular] + H+ [extracellular] ⇌ H+ [cytosol] + 2 Cl- [cytosol] | several | - | - | -
Nicotinamide Transport | Nicotinamide [extracellular] ⇌ Nicotinamide [cytosol] | several | - | - | -
Light_rxn_1 | 2 NADPH [cytosol] + O2 [cytosol] + 14 H+ [cytosol] → 2 H2O [extracellular] + 2 NADP [cytosol] + 12 H+ [extracellular] | several | - | - | -
Trans-Rxnbwi-115362.Ce.Maizeexp.Asn_Asn | L-Asparagine [extracellular] ⇌ L-Asparagine [cytosol] | several | - | - | -
Cotransport of L-cysteine and H+ | 2 H+ [extracellular] + 2 L-Cysteine [extracellular] ⇌ 2 H+ [cytosol] + 2 L-Cysteine [cytosol] | several | - | - | -
aspartate-glutamate peroxisomal shuttle | L-Glutamate [extracellular] + L-Aspartate [extracellular] ⇌ L-Glutamate [cytosol] + L-Aspartate [cytosol] | several | - | - | -
L-Lysine Transport Out Via Proton Antiport Reversible | L-Lysine [extracellular] + H+ [extracellular] ⇌ L-Lysine [cytosol] + H+ [cytosol] | several | - | - | -
Cotransport of L-serine and H+ | 2 L-Serine [extracellular] + 2 H+ [extracellular] ⇌ 2 L-Serine [cytosol] + 2 H+ [cytosol] | several | - | - | -
D-Glucose Transport Via Pep:Pyr Pts | D-Glucose [extracellular] + Phosphoenolpyruvate [cytosol] → Pyruvate [cytosol] + D-glucose-6-phosphate [cytosol] | several | - | - | -
Atp Phosphohydrolase (Polar-Amino-Acid-Importing) | L-Threonine [extracellular] + H2O [extracellular] + ATP [cytosol] → ADP [cytosol] + Phosphate [cytosol] + H+ [cytosol] + L-Threonine [cytosol] | several | 3.6.3.21 | - | -
Nonpolar-Amino-Acid-Transporting Atpase | L-Isoleucine [extracellular] + H2O [extracellular] + ATP [cytosol] → ADP [cytosol] + Phosphate [cytosol] + H+ [cytosol] + L-Isoleucine [cytosol] | several | 3.6.3.22 | - | -
Cotransport of L-glycine and H+ | 2 Glycine [extracellular] + 2 H+ [extracellular] ⇌ 2 Glycine [cytosol] + 2 H+ [cytosol] | several | - | - | -
Cotransport of L-alanine and H+ | 2 L-Alanine [extracellular] + 2 H+ [extracellular] ⇌ 2 L-Alanine [cytosol] + 2 H+ [cytosol] | several | - | - | -
sodium independent glutamine/arginine exchange | L-Arginine [extracellular] + L-Glutamine [extracellular] ⇌ L-Arginine [cytosol] + L-Glutamine [cytosol] | several | - | - | -